Organism: Arabidopsis thaliana
Source: MapMan bin assignment (PLAZA 5.0)

Genes assigned to this bin (1):
- PGR7 (proton gradient regulation 7)

MapMan bin: Coenzyme metabolism > tetrapyrrol biosynthesis > 5-aminolevulinic acid formation > glutamyl-tRNA reductase regulation > regulatory factor (GluTRBP)
Identifier: 7.12.1.3.2
Parent bin: Coenzyme metabolism > tetrapyrrol biosynthesis > 5-aminolevulinic acid formation > glutamyl-tRNA reductase regulation
